# beta-Lactam resistance - Aristophania vespae
KEGG pathway bomb01501
Organism: Aristophania vespae (Prokaryotes > Bacteria > Alphaproteobacteria > Aristophania)
The steps and any description are KEGG's general ones. This genome's genes are matched to them by orthology.
Class: Human Diseases > Drug resistance: antimicrobial

[Interactions and regulation (reference wiring, genes placed by orthology)]
* bla inhibits beta-Lactam antibiotics.
* beta-Lactam antibiotics inhibits GT348_07370 [mrcA], mrdA, GT348_05265 [ftsI] and the complex of GT348_06360 [acrB] + GT348_00735 [acrA]/GT348_06355 [acrA] + GT348_04135 [tolC] group (GT348_04135 [tolC], GT348_00745 [oprM], GT348_06160 [oprM], GT348_06350 [oprM]).

[Genes]
* bla (GT348_07785): class [K17836; EC 3.5.2.6]
* GT348_00735: efflux RND transporter periplasmic adaptor subunit [K03585]
* GT348_06355: efflux RND transporter periplasmic adaptor subunit [K03585]
* GT348_06360: MMPL family transporter [K18138]
* GT348_00745: efflux transporter outer membrane subunit [K18139]
* GT348_06160: efflux transporter outer membrane subunit [K18139]
* GT348_06350: efflux transporter outer membrane subunit [K18139]
* GT348_04135: TolC family outer membrane protein [K12340]
* GT348_07370: PBP1A family penicillin-binding protein [K05366; EC 2.4.99.28, 3.4.16.4]
* mrdA (GT348_02450): penicillin-binding protein 2 [K05515; EC 3.4.16.4]
* GT348_05265: penicillin-binding protein 2 [K03587; EC 3.4.16.4]
